Phytohormone action > brassinosteroid > perception and signal transduction
Oryza sativa ssp. japonica, MapMan bin assignment (PLAZA 5.0)

Identifier: 11.3.2
Parent bin: Phytohormone action > brassinosteroid
Child terms with annotated genes: Phytohormone action > brassinosteroid > perception and signal transduction > receptor complex (13); Phytohormone action > brassinosteroid > perception and signal transduction > protein phosphatase (BSU/BSL) (3); Phytohormone action > brassinosteroid > perception and signal transduction > protein kinase (BIN2) (4); Phytohormone action > brassinosteroid > perception and signal transduction > transcription factor (BES/BZR) (5); Phytohormone action > brassinosteroid > perception and signal transduction > scaffold protein (TTL) (2)

Phytohormone action > brassinosteroid > perception and signal transduction > receptor complex (13):
- LOC4346640 (brassinosteroid LRR receptor kinase BRL1-like)
- LOC9270011 (serine/threonine-protein kinase BSK1-2-like)
- LOC4349455 (serine/threonine-protein kinase BSK2)
- LOC4336035 (LRR receptor kinase SERK2-like)
- LOC4344785 (LRR receptor kinase BAK1-like)
- LOC4324691 (brassinosteroid LRR receptor kinase BRI1-like)
- LOC4334630 (serine/threonine-protein kinase BSK5)
- LOC4347982 (brassinosteroid LRR receptor kinase BRL2-like)
- LOC4340544 (LRR receptor kinase SERK2-like)
- LOC4331518 (serine/threonine-protein kinase BSK1-2-like)
- LOC4347277 (probable BRI1 kinase inhibitor 1)
- LOC4345817 (probable BRI1 kinase inhibitor 1)
- LOC9272003 (brassinosteroid LRR receptor kinase BRL3-like)

Phytohormone action > brassinosteroid > perception and signal transduction > protein phosphatase (BSU/BSL) (3):
- LOC107277011 (serine/threonine-protein phosphatase BSL2 homolog)
- LOC4337785 (serine/threonine-protein phosphatase BSL1 homolog)
- LOC4352808 (serine/threonine-protein phosphatase BSL2 homolog)

Phytohormone action > brassinosteroid > perception and signal transduction > protein kinase (BIN2) (4):
GSK4, LOC4327089, LOC4328830, LOC4338079

Phytohormone action > brassinosteroid > perception and signal transduction > transcription factor (BES/BZR) (5):
LOC4343719, LOC9267338, LOC112937942, LOC4341270, LOC4327076

Phytohormone action > brassinosteroid > perception and signal transduction > scaffold protein (TTL) (2):
- LOC4324584 (inactive TPR repeat-containing thioredoxin TTL3)
- LOC4339765 (TPR repeat-containing thioredoxin TTL1)
